Signaling by Receptor Tyrosine Kinases

Organism: Canis familiaris
Source: Reactome R-CFA-9006934

Inferred computationally, by protein orthology, from the curated human pathway; names of forms and residue numbers follow that pathway's proteins.

PMID: 17496910, 17604717, 15520807, 20602996, 16260143

Part of: Signaling Pathways
Child pathways:
- Signaling by VEGF
- Signaling by FGFR
- Signaling by MET
- Signaling by Insulin receptor
- Signaling by ALK
- Signaling by EGFR
- Signaling by NTRKs
- Signaling by PDGF
- Signaling by SCF-KIT
- Signaling by ERBB2
- Signaling by Type 1 Insulin-like Growth Factor 1 Receptor (IGF1R)
- Signaling by MST1
- Signaling by ERBB4

Genes (sub-pathways included) (378): 5046, 5082, 6771, 6779, 6786, 7748, 8371, 8713, 8966, 9132, 9172, A0A8I3MF27, A0A8I3MNH4, A0A8I3MSU0, A0A8I3NGQ0, A0A8I3NHF3, A0A8I3NUE4, A0A8I3PC57, A0A8I3PFZ3, A0A8I3PVV6, AAMP, ABI1, ABI2, ALK, ALKAL1, ALKAL2, ANOS1, AP2A1, AP2A2, AP2M1, AP2S1, APH1A, APH1B, AREG, ARF6, ARHGEF7, ATF1, ATP6AP1, ATP6V0A1, ATP6V0A4, ATP6V0B, ATP6V0C, ATP6V0D1, ATP6V0D2, ATP6V0E1, ATP6V1A, ATP6V1B1, ATP6V1B2, ATP6V1C1, ATP6V1C2, ATP6V1D, ATP6V1E1, ATP6V1E2, ATP6V1F, ATP6V1G1, ATP6V1G3, ATP6V1H, AXL, BAIAP2, BCAR1, BDNF, BRAF, BTC, C113802, C119619, CBL, CDC37, CDC42, CDH5, CHD4, CHEK1, CILP, CLTA, CLTC, CMA1, COL4A1, COL4A2, COL9A1, COL9A2, COL9A3, CREB1, CRKL, CSK, CTNNA1, CTNNB1, CTNND1, CTSD, CYBA, CYBB, CYFIP1, CYFIP2, DIAPH1, DNAL4, DOCK1, DOCK3, DOCK7, DUSP3, DUSP4, DUSP6, EGF, EGFR, EGR2, ELMO1, ELMO2, EP300, EPGN, EPN1, EPS15, EPS15L1, ERBB2, ERBB3, ERBB4, ERBIN, EREG, ESR1, FAM83A, FAM83B, FAM83D, FER, FES, FGF1, FGF10, FGF16, FGF17, FGF18, FGF19, FGF20, FGF22, FGF23, FGF3, FGF4, FGF5, FGF6, FGF8, FGF9, FGFBP1, FGFBP3, FGFR1, FGFR2, FGFR3, FGFR4, FGFRL1, FLRT1, FLRT2, FLRT3, FLT1, FLT3, FLT3LG, FLT4, FRS2, FRS3, FURIN, FYN, GAB1, GAB2, GALNT3, GGA3, GRAP, GRAP2, GRB10, GRB2, GRB7, GTF2F1, GTF2F2, HBEGF, HDAC1, HDAC2, HDAC3, HGF, HGFAC, HGS, HNRNPA1, HPN, HRAS, HSP90AA1, IDE, IGF1, IGF1R, IGF2, INS, INSR, IRS1, IRS2, IRS4, ITCH, ITGA2, ITGA3, ITGAV, ITGB1, ITGB3, JAK2, JAK3, JUP, KDR, KIDINS220, KIT, KITLG, KL, KLB, KRAS, LCK, LOC100856339, LRIG1, LYN, MAPK1, MAPK11, MAPK12, MAPK13, MAPK14, MAPK3, MAPK7, MATK, MDK, MET, MKNK1, MMP9, MST1, MST1R, MUC20, NAB2, NCBP1, NCF1, NCF2, NCF4, NCK1, NCK2, NCKAP1, NCKAP1L, NCSTN, NEDD4, NGF, NRAS, NRG1, NRG2, NRG3, NRP1, NRP2, NTF3, NTF4, NTRK1, NTRK2, NTRK3, PAG1, PAK1, PAK2, PAK3, PCSK5, PCSK6, PDE3B, PDGFA, PDGFB, PDGFC, PDGFD, PDGFRA, PDGFRB, PDPK1, PGF, PIK3C3, PIK3CA, PIK3CB, PIK3R1, PIK3R2, PIK3R4, PLAT, PLCG1, POLR2A, POLR2B, POLR2C, POLR2D, POLR2E, POLR2G, POLR2H, POLR2I, POLR2J, POLR2L, PPP2CA, PPP2CB, PPP2R1A, PPP2R1B, PPP2R5D, PRKCA, PRKCB, PRKCD, PRKCE, PRKCZ, PSEN1, PSEN2, PSENEN, PTBP1, PTGER1, PTK2, PTK2B, PTN, PTPN1, PTPN11, PTPN12, PTPN2, PTPN3, PTPN6, PTPRF, PTPRJ, PTPRK, PTPRU, PTPRZ1, PXN, RAB4A, RAB4B, RAC1, RALGDS, RANBP10, RANBP9, RAP1A, RAP1B, RAPGEF1, RASA1, ROCK1, ROCK2, RPS27A, RPS6KA1, RPS6KA2, RPS6KA5, SGK1, SH2B2, SH2B3, SH2D2A, SH3GL1, SH3GL2, SH3KBP1, SHB, SHC1, SHC2, SHC3, SOS1, SPHK1, SPINT1, SPINT2, SPP1, SPRED1, SPRED2, SPRY1, SPRY2, SRC, SRF, STAM, STAM2, STAT1, STAT3, STAT5A, STAT5B, STAT6, STUB1, TCIRG1, TCTN2, TEC, TGFA, TGFBR3, THBS1, THBS2, THBS3, THBS4, TLR9, TNS3, TNS4, UBA52, USP8, VAV1, VAV2, VAV3, VEGFA, VEGFB, VEGFC, VEGFD, WASF1, WASF2, WASF3, WWOX, WWP1, YES1